DUMP biosynthesis in Azospirillum palustre

Class: Pyrimidine metabolism. Proteins placed by automatic annotation (unreviewed entries).

Sub-pathway: dUMP from dCTP (dUTP route)
Step 1 of 2: dCTP deaminase (EC 3.5.4.13). Genes: dcd (CRT60_25370, A0A2B8B5K9)
  dCTP + H2O + H(+) = dUTP + NH4(+) [RHEA:22680]
Step 2 of 2: dUTP diphosphatase (EC 3.6.1.23). Genes: dut (CRT60_34085, A0A2B8BBZ7)
  dUTP + H2O = dUMP + diphosphate + H(+) [RHEA:10248]
